Organism: Methylorubrum rhodinum. Proteins placed by automatic annotation (unreviewed entries).

Sub-pathway: L-valine from pyruvate
Step 1 of 4: acetolactate synthase (EC 2.2.1.6). Genes: HNR00_004602 (A0A840ZS61), HNR00_004600 (A0A840ZT90)
  2 pyruvate + H(+) = (2S)-2-acetolactate + CO2 [RHEA:25249]
Step 2 of 4: ketol-acid reductoisomerase (NADP(+)) (EC 1.1.1.86); ketol-acid reductoisomerase [NAD(P)(+)] (EC 1.1.1.383). Genes: ilvC (HNR00_003423, A0A840ZMZ4)
  (2R)-2,3-dihydroxy-3-methylbutanoate + NADP(+) = (2S)-2-acetolactate + NADPH + H(+) [RHEA:22068]
  (2R,3R)-2,3-dihydroxy-3-methylpentanoate + NADP(+) = (S)-2-ethyl-2-hydroxy-3-oxobutanoate + NADPH + H(+) [RHEA:13493]
Step 3 of 4: dihydroxy-acid dehydratase (EC 4.2.1.9). Genes: ilvD (HNR00_003494, A0A840ZPG1)
  (2R)-2,3-dihydroxy-3-methylbutanoate = 3-methyl-2-oxobutanoate + H2O [RHEA:24809]
  (2R,3R)-2,3-dihydroxy-3-methylpentanoate = (S)-3-methyl-2-oxopentanoate + H2O [RHEA:27694]
Step 3 of 4: dihydroxy-acid dehydratase (EC 4.2.1.9). Genes: ilvD (HNR00_003787, A0A840ZLZ3)
  (2R,3R)-2,3-dihydroxy-3-methylpentanoate = (S)-3-methyl-2-oxopentanoate + H2O [RHEA:27694]
  (2R)-2,3-dihydroxy-3-methylbutanoate = 3-methyl-2-oxobutanoate + H2O [RHEA:24809]
Step 4 of 4: branched-chain-amino-acid transaminase (EC 2.6.1.42). Genes: ilvE (HNR00_004892, A0A840ZRA9)
  L-leucine + 2-oxoglutarate = 4-methyl-2-oxopentanoate + L-glutamate [RHEA:18321]
  L-isoleucine + 2-oxoglutarate = (S)-3-methyl-2-oxopentanoate + L-glutamate [RHEA:24801]
  L-valine + 2-oxoglutarate = 3-methyl-2-oxobutanoate + L-glutamate [RHEA:24813]

Pathway: L-valine biosynthesis (amino-acid biosynthesis) in Methylorubrum rhodinum.
